XMP biosynthesis via de novo pathway in Pandoraea communis

Class: Purine metabolism. Proteins placed by automatic annotation (unreviewed entries).

Sub-pathway: XMP from IMP
Step 1 of 1: IMP dehydrogenase (EC 1.1.1.205). Genes: guaB (PCO31111_03518, A0A5E4WXC1)
  IMP + NAD(+) + H2O = XMP + NADH + H(+) [RHEA:11708]
